# Glycosphingolipid biosynthesis - lacto and neolacto series - Elaeis guineensis (African oil palm)
KEGG pathway egu00601
Organism: Elaeis guineensis (African oil palm) (Eukaryotes > Plants > Monocots > Palm family)
Projected from a reference pathway through KEGG orthologs, so not all of it need apply to this organism.
Class: Metabolism > Glycan biosynthesis and metabolism

[Reactions]
  Paragloboside => IV4Gala-nLc4-Cer. UDP-D-galactose + Paragloboside <=> UDP + IV4Gala-nLc4-Cer (R11375, EC 2.4.1.228). Catalysed by lactosylceramide 4-alpha-galactosyltransferase: 105042837, 105042838, 105053509, 105055492.
